Pathway: Phosphotransferase system (PTS) - Nonomuraea phyllanthi
KEGG pathway now02060
Organism: Nonomuraea phyllanthi (Prokaryotes > Bacteria > Actinomycetota > Nonomuraea)
The steps and any description are KEGG's general ones. This genome's genes are matched to them by orthology.
Class: Environmental Information Processing > Membrane transport

## Interactions and regulation (reference wiring, genes placed by orthology)
- ptsP activates GBF35_06815 [ptsH]/GBF35_21500 [ptsH] by phosphorylation.
- GBF35_06815 [ptsH]/GBF35_21500 [ptsH] activates GBF35_06810 [crr], GBF35_06790 [nagE] and GBF35_21510 [cmtB] by phosphorylation.
- GBF35_06810 [crr] is linked to D-Glucose 6-phosphate (relation type not given).
- GBF35_06790 [nagE] is linked to N-Acetyl-D-glucosamine 6-phosphate (relation type not given).
- GBF35_06810 [crr] is linked to Maltose 6'-phosphate/D-Glucose 6-phosphate (relation type not given).
- GBF35_06810 [crr] is linked to Arbutin 6-phosphate/Salicin 6-phosphate/6-Phospho-beta-D-glucosyl-(1,4)-D-glucose (relation type not given).
- GBF35_06810 [crr] is linked to N-Acetylmuramic acid 6-phosphate (relation type not given).
- GBF35_06810 [crr] is linked to alpha,alpha'-Trehalose 6-phosphate (relation type not given).
- GBF35_21510 [cmtB] is linked to D-Mannitol 1-phosphate (relation type not given).
- D-Glucose is linked to GBF35_06810 [crr] (relation type not given).
- pfkB is linked to beta-D-Fructose 1,6-bisphosphate (relation type not given).
- N-Acetyl-D-glucosamine is linked to GBF35_06790 [nagE] (relation type not given).
- Maltose/D-Glucose is linked to GBF35_06810 [crr] (relation type not given).
- Arbutin/Salicin/Cellobiose is linked to GBF35_06810 [crr] (relation type not given).
- alpha,alpha-Trehalose is linked to GBF35_06810 [crr] (relation type not given).
- N-Acetylmuramate is linked to GBF35_06810 [crr] (relation type not given).
- Mannitol is linked to GBF35_21510 [cmtB] (relation type not given).

## Genes
- ptsP (GBF35_06820): phosphoenolpyruvate--protein phosphotransferase [K08483; EC 2.7.3.9]
- ptsP (GBF35_21495): phosphoenolpyruvate--protein phosphotransferase [K08483; EC 2.7.3.9]
- GBF35_06815: HPr family phosphocarrier protein [K02784]
- GBF35_21500: HPr family phosphocarrier protein [K02784]
- GBF35_06810: PTS glucose transporter subunit IIA [K02777; EC 2.7.1.-]
- GBF35_06790: PTS sugar transporter subunit IIA [K02804; EC 2.7.1.193]
- GBF35_21510: PTS sugar transporter subunit IIA [K02798; EC 2.7.1.197]
- pfkB (GBF35_21520): 1-phosphofructokinase [K00882; EC 2.7.1.56]
